# Streptococcus equi subsp. zooepidemicus BJ-1

Carbohydrate-active enzymes of this genome, by CAZy family (locus or protein name [GenBank protein]).
Taxonomy ID: 40041
Lineage: cellular organisms; Bacteria; Bacillati; Bacillota; Bacilli; Lactobacillales; Streptococcaceae; Streptococcus; Streptococcus dysgalactiae group; Streptococcus equi
Glycoside Hydrolases (GH) in 36 proteins; GlycosylTransferases (GT) in 19 proteins; Polysaccharide Lyases (PL) in 2 proteins; Carbohydrate Esterases (CE) in 3 proteins; Carbohydrate-Binding Modules (CBM) in 11 proteins

GH1
  QYM01_06840 [WKF65946.1]
  QYM01_07595 [WKF66086.1]
  QYM01_02375 (LacG) [WKF66892.1]
  QYM01_06435 [WKF65869.1]
GH2
  QYM01_03295 (UidA) [WKF67067.1]
  QYM01_07545 [WKF66077.1]
GH3
  QYM01_03330 [WKF67074.1]
GH13
  QYM01_08705 [WKF66277.1]
  QYM01_09095 [WKF67456.1]
  QYM01_07040 [WKF65984.1]
GH13+CBM20
  QYM01_06335 [WKF65850.1]
GH16+CBM40+GH33
  QYM01_07135 [WKF66003.1]
GH18
  QYM01_01890 [WKF66802.1]
GH23
  QYM01_05280 [WKF65656.1]
GH25
  QYM01_03590 [WKF67120.1]
GH32
  QYM01_01880 [WKF66800.1]
GH35
  QYM01_03740 [WKF67148.1]
  QYM01_07130 [WKF66002.1]
GH38
  QYM01_07615 [WKF66090.1]
GH73
  QYM01_02060 [WKF66833.1]
  QYM01_05655 [WKF65724.1]
  QYM01_05625 [WKF65719.1]
  QYM01_04585 [WKF67309.1]
GH77
  QYM01_06295 (MalQ) [WKF65842.1]
GH84
  QYM01_07600 [WKF66087.1]
GH88
  QYM01_06535 [WKF65887.1]
GH92
  QYM01_07585 [WKF66084.1]
GH125
  QYM01_07610 [WKF66089.1]
GH170
  QYM01_06430 [WKF67439.1]
GHnc
  QYM01_09805 [WKF66462.1]
  QYM01_01920 [WKF66808.1]
GT2
  QYM01_07075 [WKF65991.1]
  QYM01_04175 [WKF67228.1]
  QYM01_04190 [WKF67231.1]
  QYM01_04115 [WKF67217.1]
  QYM01_04200 [WKF67233.1]
  QYM01_01130 [WKF66655.1]
GT4
  QYM01_07030 [WKF65982.1]
  QYM01_04170 [WKF67227.1]
  QYM01_04220 [WKF67237.1]
  QYM01_07035 [WKF65983.1]
GT5
  QYM01_03945 (GlgA) [WKF67184.1]
GT28
  QYM01_02875 [WKF66989.1]
GT35
  QYM01_03950 [WKF67185.1]
  QYM01_06290 (GlgP) [WKF65841.1]
GT51
  QYM01_07920 (Pbp1A) [WKF66137.1]
  QYM01_00670 (Pbp1B) [WKF66575.1]
  QYM01_00945 (Pbp2A) [WKF66624.1]
GT119
  QYM01_03860 [WKF67167.1]
  QYM01_03625 [WKF67127.1]
PLnc
  QYM01_04550 [WKF67302.1]
CE4
  QYM01_03220 [WKF67053.1]
CE7
  QYM01_01420 [WKF66709.1]
CE9
  QYM01_02445 (NagA) [WKF66905.1]
CBM34+GH13
  QYM01_06340 [WKF65851.1]
CBM41+CBM41+CBM48+GH13
  QYM01_04075 [WKF67209.1]
CBM41+CBM48+GH13
  QYM01_03925 (PulA) [WKF67180.1]
CBM48+GH13
  QYM01_03930 (GlgB) [WKF67181.1]
CBM51+CBM32
  QYM01_01070 [WKF66646.1]
CBM70+PL8
  QYM01_06505 (HylB) [WKF65881.1]